L-valine biosynthesis in Tuwongella immobilis

Class: Amino-acid biosynthesis. Proteins placed by automatic annotation (unreviewed entries).

Sub-pathway: L-valine from pyruvate
Step 1 of 4: acetolactate synthase (EC 2.2.1.6). Genes: GMBLW1_08010 (A0A6C2YPQ3), GMBLW1_36440 (A0A6C2YXD9)
  2 pyruvate + H(+) = (2S)-2-acetolactate + CO2 [RHEA:25249]
Step 3 of 4: dihydroxy-acid dehydratase (EC 4.2.1.9). Genes: ilvD (GMBLW1_15940, A0A6C2YLR2)
  (2R,3R)-2,3-dihydroxy-3-methylpentanoate = (S)-3-methyl-2-oxopentanoate + H2O [RHEA:27694]
  (2R)-2,3-dihydroxy-3-methylbutanoate = 3-methyl-2-oxobutanoate + H2O [RHEA:24809]
Step 4 of 4: branched-chain-amino-acid transaminase (EC 2.6.1.42). Genes: ilvE (GMBLW1_35660, A0A6C2YW76)
  L-valine + 2-oxoglutarate = 3-methyl-2-oxobutanoate + L-glutamate [RHEA:24813]
  L-leucine + 2-oxoglutarate = 4-methyl-2-oxopentanoate + L-glutamate [RHEA:18321]
  L-isoleucine + 2-oxoglutarate = (S)-3-methyl-2-oxopentanoate + L-glutamate [RHEA:24801]

Not placed at a step:
Other members. Genes: GMBLW1_23420 (A0A6C2YJ84)
